MapMan bin: Secondary metabolism > terpenoids > carotenoid biosynthesis > carotenes
Species: Triticum aestivum
Database: MapMan bin assignment (PLAZA 5.0)
Identifier: 9.1.6.1
Parent bin: Secondary metabolism > terpenoids > carotenoid biosynthesis
Child terms with annotated genes: Secondary metabolism > terpenoids > carotenoid biosynthesis > carotenes > phytoene synthase (PSY) (9); Secondary metabolism > terpenoids > carotenoid biosynthesis > carotenes > phytoene desaturase (PDS) (3); Secondary metabolism > terpenoids > carotenoid biosynthesis > carotenes > zeta-carotene isomerase (Z-ISO) (2); Secondary metabolism > terpenoids > carotenoid biosynthesis > carotenes > zeta-carotene desaturase (ZDS) (3); Secondary metabolism > terpenoids > carotenoid biosynthesis > carotenes > lycopene epsilon cyclase (LCY-e) (3); Secondary metabolism > terpenoids > carotenoid biosynthesis > carotenes > lycopene beta cyclase (LCY-b) (3); Secondary metabolism > terpenoids > carotenoid biosynthesis > carotenes > carotenoid isomerase (CrtISO) (3)

Secondary metabolism > terpenoids > carotenoid biosynthesis > carotenes > phytoene synthase (PSY) (9):
- LOC123102037 (phytoene synthase 2, chloroplastic)
- LOC123113055 (phytoene synthase 2, chloroplastic)
- LOC123165432 (phytoene synthase 1, chloroplastic)
- LOC123149840 (phytoene synthase 1, chloroplastic)
- LOC123104764 (phytoene synthase 2, chloroplastic)
- LOC123119179 (phytoene synthase 2, chloroplastic)
- LOC123110153 (phytoene synthase 2, chloroplastic)
- LOC123122573 (phytoene synthase 2, chloroplastic)
- LOC123156221 (phytoene synthase 1, chloroplastic)

Secondary metabolism > terpenoids > carotenoid biosynthesis > carotenes > phytoene desaturase (PDS) (3):
LOC100037655 LOC123084692 LOC123098691

Secondary metabolism > terpenoids > carotenoid biosynthesis > carotenes > zeta-carotene isomerase (Z-ISO) (2):
- LOC123102131 (15-cis-zeta-carotene isomerase, chloroplastic)
- LOC123119310 (15-cis-zeta-carotene isomerase, chloroplastic)

Secondary metabolism > terpenoids > carotenoid biosynthesis > carotenes > zeta-carotene desaturase (ZDS) (3):
LOC100270658, LOC123044758, LOC123052650

Secondary metabolism > terpenoids > carotenoid biosynthesis > carotenes > lycopene epsilon cyclase (LCY-e) (3):
- LOC123069994 (lycopene epsilon cyclase, chloroplastic)
- e-LCY3A
- e-LCY3D

Secondary metabolism > terpenoids > carotenoid biosynthesis > carotenes > lycopene beta cyclase (LCY-b) (3):
LOC101290666, LOC123127204, LOC123136803

Secondary metabolism > terpenoids > carotenoid biosynthesis > carotenes > carotenoid isomerase (CrtISO) (3):
- LOC123109998 (prolycopene isomerase, chloroplastic)
- LOC123180287 (prolycopene isomerase, chloroplastic)
- LOC123189717 (prolycopene isomerase, chloroplastic)
